# Cationic antimicrobial peptide (CAMP) resistance - Lactobacillus xylocopicola
KEGG pathway lxo01503
Organism: Lactobacillus xylocopicola (Prokaryotes > Bacteria > Bacilli > Lactobacillus)
Genes are placed on KEGG's reference pathway by orthology. The organism may not use every step.
Class: Human Diseases > Drug resistance: antimicrobial

## Interactions and regulation (reference wiring, genes placed by orthology)
  Key: -> activation, -| inhibition, => induced expression, =| repressed expression, --- binding, -+- dissociation, ..> indirect effect, -/- lost interaction, ... state change.
  dltD --- dltB
  dltC --- D-Alanine

## Genes
  htrA (KIM322_00970): serine protease [K04771; EC 3.4.21.107]
  dltA (KIM322_14830): D-alanine--poly(phosphoribitol) ligase subunit 1 [K03367; EC 6.1.1.13]
  dltB (KIM322_14820): D-alanyl-lipoteichoic acid biosynthesis protein DltB [K03739]
  dltC (KIM322_14810): D-alanine--poly(phosphoribitol) ligase subunit 2 [K14188; EC 6.1.1.13]
  dltD (KIM322_14800): D-alanyl-lipoteichoic acid biosynthesis protein DltD [K03740]
